Organism: Mus musculus (translated from human by orthology)

Regulation collected from pathway and interaction resources:
Apbb1 activates [this gene product] [SIGNOR; PMID 19343227]
Ar (Androgen receptor) regulates transcription of [this gene product] [HTRIdb; PMID 20610535]
Binding partners, no direction known: Ctbp2 [HuRI, IntAct; PMID 25416956, 32296183]; Tfip11 [HuRI, IntAct; PMID 25416956, 31515488, 32296183]; Trim54 [HuRI, IntAct; PMID 25416956, 32296183]

Target: Tshz3
Identifier: A0A0R4J017